Heme synthesis in Hafnia alvei ERR2221402
Subsystem of AGORA2 Hafnia alvei ERR2221402, a genome-scale metabolic model of Hafnia alvei ERR2221402, version 2.01. It holds 9 reactions and 8 genes.
Reactions are grouped by the subsystem they have in other AGORA2 strains.

1. Ferrochelatase, Cytosol (FCLTc)
   Fe2+ + Protoporphyrin → 2 H+ + Protoheme  (cytoplasm)
   Genes: ERR2221402.contigs.RAST.CDS.3269
   MetaNetX MNXR70157

2. Heme O synthase (HEMEOS), EC 2.5.1.-
   Farnesyl diphosphate + H2O + Protoheme → Heme O + Diphosphate  (cytoplasm)
   Genes: ERR2221402.contigs.RAST.CDS.3207
   MetaNetX MNXR83103

3. glutamate-1-semialdehyde aminotransferase (G1SAT), EC 5.4.3.8
   L-Glutamate 1-semialdehyde ⇌ 5-Amino-4-oxopentanoate  (cytoplasm)
   Genes: ERR2221402.contigs.RAST.CDS.3323
   MetaNetX MNXR2422

4. Porphobilinogen Synthase (PPBNGS), EC 4.2.1.24
   2 5-Amino-4-oxopentanoate → 2 H2O + H+ + Porphobilinogen  (cytoplasm)
   Genes: ERR2221402.contigs.RAST.CDS.452
   Rhea 24067; KEGG R00036; MetaNetX MNXR103095

5. Hydroxymethylbilane Synthase (HMBS), EC 2.5.1.61, 4.3.1.8
   H2O + 4 Porphobilinogen → Hydroxymethylbilane + 4 Ammonium  (cytoplasm)
   Genes: ERR2221402.contigs.RAST.CDS.517
   Rhea 13188; KEGG R00084; MetaNetX MNXR100658

6. Uroporphyrinogen-Iii Synthase (UPP3S), EC 4.2.1.75
   Hydroxymethylbilane → H2O + Uroporphyrinogen III  (cytoplasm)
   Genes: ERR2221402.contigs.RAST.CDS.518
   KEGG R03165; MetaNetX MNXR105139

7. Uroporphyrinogen Decarboxylase (Uroporphyrinogen Iii) (UPPDC1), EC 4.1.1.37
   4 H+ + Uroporphyrinogen III → 4 CO2 + Coproporphyrinogen III  (cytoplasm)
   Genes: ERR2221402.contigs.RAST.CDS.99
   KEGG R03197; MetaNetX MNXR105140

8. Coproporphyrinogen Oxidase (O2 Required) (CPPPGO), EC 1.3.3.3
   Coproporphyrinogen III + 2 H+ + O2 → 2 CO2 + 2 H2O + Protoporphyrinogen IX  (cytoplasm)
   Genes: ERR2221402.contigs.RAST.CDS.3694
   Rhea 18260; KEGG R03220; MetaNetX MNXR96880

9. uroporphyrinogen decarboxylase (uroporphyrinogen I) (UPPDC2b), EC 4.1.1.37
   UroporphyrinogenI + 4 H+ → 4 CO2 + Coproporphyrinogen I  (cytoplasm)
   Genes: ERR2221402.contigs.RAST.CDS.99
   MetaNetX MNXR5289

Genes: ERR2221402.contigs.RAST.CDS.3694, ERR2221402.contigs.RAST.CDS.3269, ERR2221402.contigs.RAST.CDS.3323, ERR2221402.contigs.RAST.CDS.3207, ERR2221402.contigs.RAST.CDS.517, ERR2221402.contigs.RAST.CDS.452, ERR2221402.contigs.RAST.CDS.518, ERR2221402.contigs.RAST.CDS.99